One subsystem of Gut microbiome atlas model msp_1987, a genome-scale metabolic model of unclassified Muribaculaceae (metagenomic species pangenome msp_1987): 3 reactions.
The model file names no subsystems; reactions are grouped by the subsystem or pathway that their identifiers have in BiGG, VMH, KEGG or MetaCyc, so a group may be only a fragment of its pathway.

- ATP + H+ + Lipoate <-> PPi + Lipoyl-AMP in the cytosol. ATP:lipoate adenylyltransferase (EC 2.7.7.63), no gene assigned.
- Lipoyl-AMP + Apoprotein -> AMP + H+ + Protein N6-(lipoyl)lysine in the cytosol. rxn07585 (EC 2.7.7.63), no gene assigned.
- 2 S-Adenosyl-L-methionine + 2 S + Protein N6-(octanoyl)lysine -> 2 L-Methionine + 2 5'-Deoxyadenosine + Protein N6-(lipoyl)lysine in the cytosol. protein N6-(octanoyl)lysine:sulfur sulfurtransferase (EC 2.8.1.8), no gene assigned.

Subsystem: Lipoic acid metabolism